# Solute transport > carrier-mediated transport > APC superfamily > NCS-1 family > nucleobase cation transporter (PLUTO)

Organism: Tripterygium wilfordii
Source: MapMan bin assignment (PLAZA 5.0)

Genes assigned to this bin (1):
- TWI74G0410

Identifier: 24.2.3.2.1
Parent bin: Solute transport > carrier-mediated transport > APC superfamily > NCS-1 family
